Organism: Zoysia japonica ssp. nagirizaki
Source: MapMan bin assignment (PLAZA 5.0)

Genes assigned to this bin (2):
- Zjn_sc00008.1.g08660.1.sm.mkhc
- Zjn_sc00018.1.g01150.1.sm.mkhc

MapMan bin: Protein homeostasis > ubiquitin-proteasome system > ubiquitin-fold protein deconjugation > ubiquitin deconjugation > UBP deubiquitinase activities > deubiquitinase (UBP1-2)
Identifier: 19.2.3.1.1.1
Parent bin: Protein homeostasis > ubiquitin-proteasome system > ubiquitin-fold protein deconjugation > ubiquitin deconjugation > UBP deubiquitinase activities
